Organism: Vaccinium macrocarpon
Source: MapMan bin assignment (PLAZA 5.0)

Genes assigned to this bin (2):
- vmacro00825
- vmacro14329

MapMan bin: RNA biosynthesis > RNA polymerase II-dependent transcription > transcription initiation > TFIIh basal transcription factor complex > core module > component TFB4
Identifier: 15.3.3.5.1.6
Parent bin: RNA biosynthesis > RNA polymerase II-dependent transcription > transcription initiation > TFIIh basal transcription factor complex > core module
